Carbohydrate-active enzymes of one genome, by CAZy family (locus or protein name [GenBank protein]).
Glycoside Hydrolases (GH) in 13 proteins; GlycosylTransferases (GT) in 21 proteins; Polysaccharide Lyases (PL) in 2 proteins; Carbohydrate Esterases (CE) in 2 proteins; Carbohydrate-Binding Modules (CBM) in 6 proteins

GH1
  ACH32_08590 [ALH98338.1]
  ACH32_04315 [ALH97553.1]
GH13
  ACH32_09550 [ALH98519.1]
  ACH32_00375 [ALH96854.1]
GH23
  ACH32_03940 [ALH97490.1]
GH32
  ACH32_03380 [ALH97386.1]
GH73
  ACH32_12120 [ALH98992.1]
  ACH32_01730 [ALH97111.1]
  ACH32_06685 [ALH97996.1]
  ACH32_04910 [ALH97667.1]
GH170
  ACH32_08225 [ALH98273.1]
GHnc
  ACH32_03700 [ALH97443.1]
  ACH32_06260 [ALH97916.1]
GT2
  ACH32_06235 [ALH97911.1]
  ACH32_06800 [ALH98017.1]
  ACH32_10850 [ALH98747.1]
  ACH32_10510 [ALH98682.1]
GT4
  ACH32_06705 [ALH98000.1]
  ACH32_04410 [ALH97569.1]
  ACH32_10120 [ALH98608.1]
  ACH32_08495 [ALH98326.1]
  ACH32_08075 [ALH98246.1]
  ACH32_07930 [ALH98217.1]
  ACH32_00125 [ALH96808.1]
  ACH32_10115 [ALH98607.1]
GT8
  ACH32_06700 [ALH97999.1]
GT26
  ACH32_10490 [ALH98678.1]
GT28
  ACH32_11930 [ALH98957.1]
  ACH32_14075 [ALH99366.1]
GT51
  ACH32_01495 [ALH97068.1]
  ACH32_00085 [ALH96800.1]
  ACH32_02445 [ALH97208.1]
GT119
  ACH32_12445 [ALH99054.1]
  ACH32_03640 [ALH97432.1]
PL8
  ACH32_04395 [ALH97566.1]
  ACH32_01905 [ALH97145.1]
CE4
  ACH32_06810 [ALH98019.1]
CE9
  ACH32_10835 [ALH98744.1]
CBM50
  ACH32_00255 [ALH96831.1]
  ACH32_07820 [ALH98196.1]
  ACH32_11130 [ALH98801.1]
  ACH32_13185 [ALH99197.1]
CBM50+CBM50
  ACH32_10640 [ALH98708.1]
CBM50+CBM50+CBM50
  ACH32_09495 [ALH98509.1]

Name of this entry: Staphylococcus aureus subsp. aureus JS395.